(S)-3-hydroxy-3-methylglutaryl-CoA degradation in Cryptococcus wingfieldii CBS 7118

Class: Metabolic intermediate metabolism. Proteins placed by automatic annotation (unreviewed entries).

Sub-pathway: acetoacetate from (S)-3-hydroxy-3-methylglutaryl-CoA
Step 1 of 1: hydroxymethylglutaryl-CoA lyase (EC 4.1.3.4). Genes: L198_01189 (A0A1E3K352), L198_01188 (A0A1E3K535)
  (3S)-3-hydroxy-3-methylglutaryl-CoA = acetoacetate + acetyl-CoA [RHEA:24404]
